A KEGG organism pathway
Organism: Natronococcus occultus (Prokaryotes > Archaea > Methanobacteriota > Natronococcus)
The steps and any description are KEGG's general ones. This genome's genes are matched to them by orthology.

Reaction sequence 1:
1. Lycopene => Dihydroisopentenyldehydrorhodopin. Dimethylallyl diphosphate + Lycopene + H2O <=> Dihydroisopentenyldehydrorhodopin + Diphosphate (R12285, EC 2.5.1.150). Catalysed by lycopene elongase/hydratase (dihydrobisanhydrobacterioruberin-forming): Natoc_1918.
2. Dihydroisopentenyldehydrorhodopin => Isopentenyldehydrorhodopin. Dihydroisopentenyldehydrorhodopin + Acceptor <=> Isopentenyldehydrorhodopin + Reduced acceptor (R12708, EC 1.3.99.37). Catalysed by 1-hydroxy-2-isopentenylcarotenoid 3,4-desaturase: Natoc_1917.
3. Isopentenyldehydrorhodopin => Dihydrobisanhydrobacterioruberin. Dimethylallyl diphosphate + Isopentenyldehydrorhodopin + H2O <=> Dihydrobisanhydrobacterioruberin + Diphosphate (R12286, EC 2.5.1.150). Catalysed by lycopene elongase/hydratase (dihydrobisanhydrobacterioruberin-forming): Natoc_1918.
4. Dihydrobisanhydrobacterioruberin => Bisanhydrobacterioruberin. Dihydrobisanhydrobacterioruberin + Acceptor <=> Bisanhydrobacterioruberin + Reduced acceptor (R12709, EC 1.3.99.37). Catalysed by 1-hydroxy-2-isopentenylcarotenoid 3,4-desaturase: Natoc_1917.
5. Bisanhydrobacterioruberin => Monoanhydrobacterioruberin. Monoanhydrobacterioruberin <=> Bisanhydrobacterioruberin + H2O (R12712, EC 4.2.1.161). Catalysed by bisanhydrobacterioruberin hydratase: Natoc_1919.
6. Monoanhydrobacterioruberin => Bacterioruberin. Bacterioruberin <=> Monoanhydrobacterioruberin + H2O (R12711, EC 4.2.1.161). Catalysed by bisanhydrobacterioruberin hydratase: Natoc_1919.

Further reactions:
Geranylgeranyl diphosphate => Prephytoene diphosphate. 2 Geranylgeranyl diphosphate <=> Diphosphate + Prephytoene diphosphate (R02065, EC 2.5.1.32). Catalysed by 15-cis-phytoene synthase: Natoc_1922.
Prephytoene diphosphate => 15-cis-Phytoene. Prephytoene diphosphate <=> Diphosphate + 15-cis-Phytoene (R04218, EC 2.5.1.32). Catalysed by 15-cis-phytoene synthase: Natoc_1922.
Prephytoene diphosphate => 15-cis-Phytoene. Prephytoene diphosphate <=> all-trans-Phytoene + Diphosphate (R07270, EC 2.5.1.32). Catalysed by 15-cis-phytoene synthase: Natoc_1922.

The pathway described above: Carotenoid biosynthesis - Natronococcus occultus
KEGG pathway nou00906
Class: Metabolism > Metabolism of terpenoids and polyketides

Modules complete in this genome:
Bacterioruberin biosynthesis, archaea, lycopene => bacterioruberin (M01041)
